Phosphatidylinositol phosphate biosynthesis in Actinomadura syzygii

Class: Phospholipid metabolism. Proteins placed by automatic annotation (unreviewed entries).

Member. Genes: FXF65_41500 (A0A5D0TPI1)
  a CDP-1,2-diacyl-sn-glycerol + 1D-myo-inositol 3-phosphate = a 1,2-diacyl-sn-glycero-3-phospho-(1D-myo-inositol-3-phosphate) + CMP + H(+) [RHEA:60504]
  1,2-di-(9Z-octadecenoyl)-sn-glycero-3-cytidine-5'-diphosphate + 1D-myo-inositol 3-phosphate = 1,2-di-(9Z-octadecenoyl)-sn-glycero-3-phospho-(1D-myo-inositol-3-phosphate) + CMP + H(+) [RHEA:61216]
